Organism: Oryzias javanicus. Proteins placed by automatic annotation (unreviewed entries).

Sub-pathway: tetrahydrobiopterin from 7,8-dihydroneopterin triphosphate
Step 1 of 3: 6-pyruvoyltetrahydropterin synthase (EC 4.2.3.12). Genes: OJAV_G00194240 (A0A437CBD6)
  7,8-dihydroneopterin 3'-triphosphate = 6-pyruvoyl-5,6,7,8-tetrahydropterin + triphosphate + H(+) [RHEA:22048]

Pathway: tetrahydrobiopterin biosynthesis (cofactor biosynthesis) in Oryzias javanicus.
